AGORA2 Staphylococcus saprophyticus subsp saprophyticus KACC 16562, a genome-scale metabolic model of Staphylococcus saprophyticus subsp saprophyticus KACC 16562: subsystems with one or two reactions

Polycyclic aromatic hydrocarbon degradation
1. Salicylate hydroxylase (EC 1.14.13.1)
   1-Hydroxy-2-naphthoate + 2 proton + Nicotinamide adenine dinucleotide - reduced + O2 => 1,2-Naphthalenediol + Carbon dioxide + Water + Nicotinamide adenine dinucleotide  (cytosol)
   Genes: SSME_RS02960
2. salicylate,NADH:oxygen oxidoreductase (1-hydroxylating, decarboxylating), EC 1.14.13.1
   proton + Nicotinamide adenine dinucleotide - reduced + O2 + Salicylic acid, o-Hydroxybenzoic acid => Catechol + Carbon dioxide + Water + Nicotinamide adenine dinucleotide  (cytosol)
   Genes: SSME_RS02960

Zeatin biosynthesis
1. 2-Isopentenyl-diphosphate:ATP delta2-isopentenyltransferase
   ATP + Dimethylallyl diphosphate + proton <=> Isopentenyladenosine-5-triphosphate + Diphosphate  (cytosol)
   Genes: SSME_RS11830 or WP_011303862.1
2. 2-Isopentenyl-diphosphate:ADP delta2-isopentenyltransferase
   ADP + Dimethylallyl diphosphate + proton <=> Isopnetenyladenosine-5-diphosphate + Diphosphate  (cytosol)
   Genes: WP_011303862.1 or SSME_RS11830

D-Arginine and D-ornithine metabolism
1. D-Arginine:2-oxoglutarate aminotransferase
   2-Oxocarboxylate + D-arginine <=> 5-Guanidino-2-oxopentanoate + D-Amino acid + proton  (cytosol)
   Genes: WP_002482993.1
2. D-Ornithine:2-oxoglutarate aminotransferase
   2-Oxocarboxylate + D-ornithinium(1+) <=> 5-amino-2-oxopentanoic acid + D-Amino acid + proton  (cytosol)
   Genes: WP_002482993.1

Toluene degradation
1. (3S)-3-Hydroxyacyl-CoA:NAD+ oxidoreductase
   (Hydroxymethylphenyl)succinyl-CoA + Nicotinamide adenine dinucleotide <=> Benzoylsuccinyl-CoA + proton + Nicotinamide adenine dinucleotide - reduced  (cytosol)
   Genes: SSME_RS01240 or WP_002484358.1 or SSME_RS02710 or WP_002482506.1 or SSME_RS02215 or SSME_RS12720
2. 4-Carboxymethyl-4-methylbut-2-en-1,4-olide methylmutase
   4-Methylmuconolactone <=> 3-Methylmuconolactone  (cytosol)
   Genes: WP_037538847.1

Aminobenzoate degradation
1. 4-Nitrophenyl phosphate phosphohydrolase, EC 3.1.3.1, 3.1.3.2, 3.1.3.41
   4-nitrophenyl phosphate(2-) + Water => proton + hydrogenphosphate + 4-Hydroxynitrobenzene, p-Nitrophenol  (cytosol)
   Genes: WP_002483969.1 or WP_002482360.1 or SSME_RS10660 or SSME_RS02895 or WP_002482544.1
2. Acylamide aminohydrolase, EC 3.5.1.4
   Benzamide + Water => benzoate + Ammonium  (cytosol)
   Genes: SSME_RS04170

Methane metabolism
1. D-arabino-3-Hexulose 6-phosphate formaldehyde-lyase, EC 4.1.2.43
   formaldehyde + D-ribulose 5-phosphate(2-) <=> D-arabino-6-Phospho-hex-3-ulose  (cytosol)
   Genes: SSME_RS11275
2. 6-phospho-3-hexuloisomerase, EC 5.3.1.27
   D-arabino-6-Phospho-hex-3-ulose <=> D-Fructose 6-phosphate  (cytosol)
   Genes: (SSME_RS08575 or SSME_RS11270) or WP_002484060.1

Glycine, serine and threonine metabolism
1. 2-Aminobut-2-enoate aminohydrolase (spontaneous)
   2-Aminobut-2-enoate + Water <=> 2-Oxobutanoate + Ammonium  (cytosol)
   Genes: WP_002482297.1

Plant polysaccharide degradation
1. UDP-apiose:apigenin 7-O-beta-D-glucoside 2-O-beta-D-apiofuranosyltransferase
   Apigenin 7-O-beta-D-glucoside + UDP-apiose <=> Apigenin 7-O-[beta-D-apiosyl-(1->2)-beta-D-glucoside] + proton + UDP  (cytosol)
   Genes: SSME_RS06090

Tropane, piperidine and pyridine alkaloid biosynthesis
1. acetyl-CoA:pseudotropine O-acetyltransferase
   Acetyl-CoA + Pseudotropine <=> Acetylpseudotropine + Coenzyme A  (cytosol)
   Genes: WP_002483211.1
2. acyl-CoA:pseudotropine O-acyltransferase
   Acyl coenzyme A + Pseudotropine <=> Coenzyme A + proton + O-Acylpseudotropine  (cytosol)
   Genes: WP_002483211.1

Indole alkaloid biosynthesis
1. 17-O-acetylnorajmaline:NADP+ oxidoreductase
   17-O-Acetylnorajmaline + Nicotinamide adenine dinucleotide phosphate <=> 1,2-Dihydrovomilenine + 2 proton + Nicotinamide adenine dinucleotide phosphate - reduced  (cytosol)
   Genes: WP_037539164.1

Atrazine degradation
1. biuret amidohydrolase
   Biuret + Water <=> Allophanate + Ammonium  (cytosol)
   Genes: SSME_RS08310 or WP_002483512.1 or SSME_RS09210 or WP_011303417.1
2. Biuret amidohydrolase
   Biuret + Water + proton <=> Carbon dioxide + Ammonium + Urea  (cytosol)
   Genes: SSME_RS09210 or WP_011303417.1 or WP_002483512.1 or SSME_RS08310

C5-branched dibasic acid metabolism
1. (3S)-citryl-CoA oxaloacetate-lyase (acetyl-CoA-forming)
   (3S)-Citryl-CoA <=> Acetyl-CoA + proton + Oxaloacetate  (cytosol)
   Genes: SSME_RS10550 or WP_002483947.1
2. methyloxaloacetate carboxy-lyase (2-oxobutanoate-forming)
   2-Oxobutanoate + Carbon dioxide <=> proton + Methyloxaloacetate  (cytosol)
   Genes: WP_037539081.1 or SSME_RS11160

Nicotine degradation
1. 2,3-Dimethylmalate pyruvate-lyase
   2,3-Dimethylmalate <=> Propionate + Pyruvate  (cytosol)
   Genes: WP_002483725.1
2. Methylitaconate delta2-delta3-isomerase
   Methylitaconate <=> 2,3-Dimethylmaleate  (cytosol)
   Genes: WP_002482443.1

Ascorbate and aldarate metabolism
1. galactarate dehydratase, EC 4.2.1.42
   D-Galactarate => 5-Dehydro-4-deoxy-D-glucarate + Water  (cytosol)
   Genes: SSME_RS12810

tRNA Charging
1. glutamyl-tRNA reductase, EC 1.2.1.70
   L-Glutamyl-tRNA(Glu) + proton + Nicotinamide adenine dinucleotide phosphate - reduced => L-Glutamate 1-semialdehyde + Nicotinamide adenine dinucleotide phosphate + tRNA (Glu)  (cytosol)
   Genes: SSME_RS05960 or WP_002483071.1
2. Glutamyl-tRNA synthetase, EC 6.1.1.17
   ATP + L-glutamate + tRNA (Glu) => AMP + L-Glutamyl-tRNA(Glu) + Diphosphate  (cytosol)
   Genes: SSME_RS11700

Geraniol degradation
1. geranial:NAD+ oxidoreductase
   Water + Nicotinamide adenine dinucleotide + trans-Citral <=> Geranic acid + 2 proton + Nicotinamide adenine dinucleotide - reduced  (cytosol)
   Genes: WP_002483325.1 or SSME_RS07375
2. 3-hydroxy-5-methylhex-4-enoyl-CoA:NAD+ oxidoreductase
   3-Hydroxy-5-methylhex-4-enoyl-CoA + Nicotinamide adenine dinucleotide <=> 5-Methyl-3-oxo-4-hexenoyl-CoA + proton + Nicotinamide adenine dinucleotide - reduced  (cytosol)
   Genes: WP_002482506.1 or SSME_RS02215 or SSME_RS12720 or WP_002484358.1 or SSME_RS02710 or SSME_RS01240

Sphingolipid metabolism
1. Sphingomyelin Phosphodiesterase, EC 3.1.4.12
   Water + sphingomyelin betaine => choline phosphate(1-) + N-acylsphingosine + proton  (cytosol)
   Genes: SSME_RS09515

Arachidonic acid metabolism
1. Glutathione Peroxidase, EC 1.11.1.9
   5(S)-HPETE(1-) + 2 Reduced glutathione => 5(S)-HETE + Oxidized glutathione + Water  (cytosol)
   Genes: WP_002483413.1

Bile acid synthesis
1. 24-Hydroxycholesterol 7Alpha-Hydroxylase, EC 1.14.13.99
   proton + Nicotinamide adenine dinucleotide phosphate - reduced + O2 + (24S)-24-hydroxycholesterol => Water + Nicotinamide adenine dinucleotide phosphate + (24S)-7alpha,24-dihydroxycholesterol  (cytosol)
   Genes: WP_052034674.1 or SSME_RS08180
2. Alcohol Dehydrogenase Bile Acid Biosynthesis
   Nicotinamide adenine dinucleotide + 5beta-cholestane-3alpha,7alpha,26-triol <=> proton + Nicotinamide adenine dinucleotide - reduced + 3alpha,7alpha-dihydroxy-5beta-cholestan-26-al  (cytosol)
   Genes: SSME_RS08880 or WP_037537965.1 or WP_002482183.1 or SSME_RS01105 or WP_002483618.1 or WP_011303359.1

Biosynthesis of siderophore group nonribosomal peptides
1. isochorismatase, EC 3.3.2.1
   Water + Isochorismate => 2,3-Dihydro-2,3-dihydroxybenzoate + Pyruvate  (cytosol)
   Genes: WP_002482811.1 or SSME_RS01955

Lipopolysaccharide biosynthesis
1. 3-deoxy-manno-octulosonate cytidylyltransferase, EC 2.7.7.38
   CTP + 3-Deoxy-D-manno-2-octulosonate => CMP-3-deoxy-D-manno-octulosonate + Diphosphate  (cytosol)
   Genes: SSME_RS08060 or WP_002483462.1

Taurine and hypotaurine metabolism
1. 3-Sulfoalanine Carboxy-Lyase, EC 4.1.1.15, 4.1.1.29
   L-cysteate(1-) + proton => Carbon dioxide + Taurine  (cytosol)
   Genes: SSME_RS11995
2. L-arginine:taurine amidinotransferase
   L-arginine + Taurine <=> Ornithine + Taurocyamine  (cytosol)
   Genes: SSME_RS05435 or WP_002482913.1_A or SSME_RS05010 or WP_002482913.1_B

Histone phosphorylation
1. [Protein]-L-serine epimerase
   Protein serine <=> [Protein]-D-serine  (cytosol)
   Genes: WP_002483629.1 or SSME_RS08955
2. ATP:protein-L-histidine N(pi)-phosphotransferase
   ATP + Protein histidine => ADP + proton + Protein N-pros-phosphohistidine  (cytosol)
   Genes: WP_037538289.1 or SSME_RS05770

Limonene and pinene degradation
1. cis-2-Methyl-5-isopropylhexa-2,5-dienal dehydrogenase
   cis-2-Methyl-5-isopropylhexa-2,5-dienal + Water + Nicotinamide adenine dinucleotide <=> cis-2-Methyl-5-isopropylhexa-2,5-dienoic acid + 2 proton + Nicotinamide adenine dinucleotide - reduced  (cytosol)
   Genes: SSME_RS07375 or WP_002483325.1
2. trans-2-Methyl-5-isopropylhexa-2,5-dienal dehydrogenase
   Water + Nicotinamide adenine dinucleotide + trans-2-Methyl-5-isopropylhexa-2,5-dienal <=> 2 proton + Nicotinamide adenine dinucleotide - reduced + trans-2-Methyl-5-isopropylhexa-2,5-dienoic acid  (cytosol)
   Genes: SSME_RS07375 or WP_002483325.1

Cyanoamino acid metabolism
1. (Z)-phenylacetaldehyde-oxime hydro-lyase
   (Z)-Phenylacetaldehyde oxime <=> Benzyl cyanide + Water  (cytosol)
   Genes: WP_002482751.1 or SSME_RS03985 or WP_002483320.1

Oxidative phosphorylation
1. Inorganic Diphosphatase, EC 3.6.1.1
   Water + Diphosphate => proton + 2 hydrogenphosphate  (cytosol)
   Genes: SSME_RS04300 or WP_002482810.1

Lipoate metabolism
1. RE1944, EC 2.3.1.65
   ATP + Lipoate <=> lipoyl-AMP(1-) + Diphosphate  (cytosol)
   Genes: SSME_RS09500

Isoquinoline alkaloid biosynthesis
1. S-Adenosyl-L-methionine:unsaturated-phospholipid methyltransferase
   S-Adenosyl-L-methionine + Phospholipid olefinic fatty acid <=> S-Adenosyl-L-homocysteine + proton + Phospholipid methylene fatty acid  (cytosol)
   Genes: WP_002483250.1 or SSME_RS06990

Others
1. triphosphoribosyl-dephospho-CoA synthase
   ATP + Dephospho-CoA + proton <=> Adenine + 2-(5-triphosphoribosyl)-3-dephospho-CoA  (cytosol)
   Genes: SSME_RS08395 or WP_002482718.1 or SSME_RS03815
2. Peptide-methionine thioredoxin-disulfide S-oxidoreductase
   Water + Peptide-L-methionine + Oxidized thioredoxin <=> Peptide-L-methionine (R)-S-oxide + Reduced thioredoxin  (cytosol)
   Genes: SSME_RS07195